A KEGG organism pathway
Organism: Zophobihabitans entericus (Prokaryotes > Bacteria > other Gammaproteobacteria > Zophobihabitans)
Genes are placed on KEGG's reference pathway by orthology. The organism may not use every step.

Reactions
* Benzoyl phosphate => Benzoate. Benzoyl phosphate + H2O <=> Benzoate + Orthophosphate (R01421, EC 3.6.1.7). Catalysed by acylphosphatase: yccX (IPMB12_11870).
* Phenol => 4-Hydroxybenzoate. 4-Hydroxybenzoate <=> Phenol + CO2 (R01238, EC 4.1.1.61). Catalysed by flavin prenyltransferase: IPMB12_02430.
* Benzamide => Benzoate. Benzamide + H2O <=> Benzoate + Ammonia (R05590, EC 3.5.1.4). Catalysed by amidase: IPMB12_01785.
* 3-Hydroxy-5-oxohexanoate => 3-Hydroxy-5-oxohexanoyl-CoA. 3-Hydroxy-5-oxohexanoate + Acetyl-CoA <=> 3-Hydroxy-5-oxohexanoyl-CoA + Acetate (R07832, EC 2.8.3.8). Catalysed by acetate CoA/acetoacetate CoA-transferase alpha subunit: IPMB12_10330; acetate CoA/acetoacetate CoA-transferase beta subunit: IPMB12_10335.

The pathway described above: Aminobenzoate degradation - Zophobihabitans entericus
KEGG pathway orb00627
Class: Metabolism > Xenobiotics biodegradation and metabolism
